Organism: Spartinivicinus marinus. Proteins placed by automatic annotation (unreviewed entries).

Sub-pathway: 2-oxobutanoate from L-threonine
Step 1 of 1: threonine ammonia-lyase (EC 4.3.1.19). Genes: ilvA (H0A36_08850, A0A853HWK1)
  L-threonine = 2-oxobutanoate + NH4(+) [RHEA:22108]

Sub-pathway: L-isoleucine from 2-oxobutanoate
Step 1 of 4: acetolactate synthase (EC 2.2.1.6). Genes: H0A36_23105 (A0A853IAR6), ilvN (H0A36_25115, A0A853IH05), H0A36_25120 (A0A853IJP9)
  2 pyruvate + H(+) = (2S)-2-acetolactate + CO2 [RHEA:25249]
Step 2 of 4: ketol-acid reductoisomerase (NADP(+)) (EC 1.1.1.86); ketol-acid reductoisomerase [NAD(P)(+)] (EC 1.1.1.383). Genes: ilvC (H0A36_25110, A0A853I7L0)
  (2R)-2,3-dihydroxy-3-methylbutanoate + NADP(+) = (2S)-2-acetolactate + NADPH + H(+) [RHEA:22068]
  (2R,3R)-2,3-dihydroxy-3-methylpentanoate + NADP(+) = (S)-2-ethyl-2-hydroxy-3-oxobutanoate + NADPH + H(+) [RHEA:13493]
Step 3 of 4: dihydroxy-acid dehydratase (EC 4.2.1.9). Genes: ilvD (H0A36_19455, A0A853I638)
  (2R,3R)-2,3-dihydroxy-3-methylpentanoate = (S)-3-methyl-2-oxopentanoate + H2O [RHEA:27694]
  (2R)-2,3-dihydroxy-3-methylbutanoate = 3-methyl-2-oxobutanoate + H2O [RHEA:24809]
Step 4 of 4: branched-chain-amino-acid transaminase (EC 2.6.1.42). Genes: ilvE (H0A36_11330, A0A853I9R1)
  L-leucine + 2-oxoglutarate = 4-methyl-2-oxopentanoate + L-glutamate [RHEA:18321]
  L-valine + 2-oxoglutarate = 3-methyl-2-oxobutanoate + L-glutamate [RHEA:24813]
  L-isoleucine + 2-oxoglutarate = (S)-3-methyl-2-oxopentanoate + L-glutamate [RHEA:24801]
Step 4 of 4: branched-chain-amino-acid transaminase (EC 2.6.1.42). Genes: ilvE (H0A36_23015, A0A853IIH0)
  L-valine + 2-oxoglutarate = 3-methyl-2-oxobutanoate + L-glutamate [RHEA:24813]
  L-isoleucine + 2-oxoglutarate = (S)-3-methyl-2-oxopentanoate + L-glutamate [RHEA:24801]
  L-leucine + 2-oxoglutarate = 4-methyl-2-oxopentanoate + L-glutamate [RHEA:18321]

Pathway: L-isoleucine biosynthesis (amino-acid biosynthesis) in Spartinivicinus marinus.
